TRNA-queuosine biosynthesis in Leptospira meyeri

Class: tRNA modification. Proteins placed by automatic annotation (unreviewed entries).

Member: preQ1 synthase (EC 1.7.1.13). Genes: queF (CLV96_0594, A0A4R8MV70)
  7-aminomethyl-7-carbaguanine + 2 NADP(+) = 7-cyano-7-carbaguanine + 2 NADPH + 3 H(+) [RHEA:13409]
Member: tRNA-guanosine(34) preQ1 transglycosylase (EC 2.4.2.29). Genes: tgt (CLV96_3351, A0A4R8MLK2)
  7-aminomethyl-7-carbaguanine + guanosine(34) in tRNA = 7-aminomethyl-7-carbaguanosine(34) in tRNA + guanine [RHEA:24104]
Member: S-adenosylmethionine:tRNA ribosyltransferase-isomerase (EC 2.4.99.17). Genes: queA (CLV96_2977, A0A4R8MLQ9)
  7-aminomethyl-7-carbaguanosine(34) in tRNA + S-adenosyl-L-methionine = epoxyqueuosine(34) in tRNA + adenine + L-methionine + 2 H(+) [RHEA:32155]
